Porphyrin and chlorophyll metabolism in Megasphaera hominis
Subsystem of 159836.3 (emmamglass/ProbioticsAndWomensHealth), a genome-scale metabolic model of Megasphaera hominis. It holds 43 reactions and 45 genes.
The model file names no subsystems; reactions are grouped by the subsystem or pathway that their identifiers have in BiGG, VMH, KEGG or MetaCyc, so a group may be only a fragment of its pathway.
The model names genes by KEGG entries, such as nsp:BMF81_01282. These are probably homologs, not this organism's own genes.

reaction | equation | compartment | EC | gene rule | PMID
rxn04052_c: precorrin-8X methylmutase | Cobalt-precorrin 8 <-> H+ + Cobyrinate | cytosol | 5.4.1.2, 5.4.99.60 | nsp:BMF81_01282 or mhw:ACT01_08385 | -
rxn06979_c: Cobyrinate:L-Glutamine Amido-Ligase (Adp-Forming) | Cobyrinate + 2 H2O + 2 ATP + 2 L-Glutamine <-> Cob(II)yrinate diamide + 2 ADP + 2 Phosphate + 2 L-Glutamate + 2 H+ | cytosol | 6.3.5.11 | mhw:ACT01_08380 | -
rxn06887_c: rxn06887 | Hydrogenobyrinate + 2 H2O + 2 ATP + 2 L-Glutamine <-> Hydrogenobyrinate diamide + 2 ADP + 2 Phosphate + 2 L-Glutamate + 2 H+ | cytosol | 6.3.5.9 | mhw:ACT01_08380 | -
rxn03540_c: adenosylcobyric acid synthase (glutamine-hydrolysing) | Adenosyl cobyrinate diamide + 4 H2O + 4 ATP + 4 L-Glutamine <-> Adenosylcobyric acid + 4 ADP + 4 Phosphate + 4 L-Glutamate + 4 H+ | cytosol | 6.3.5.10 | mhw:ACT01_09725 | -
rxn24142_c: Adenosylcobinamide-Phosphate Synthase | (R)-1-Aminopropan-2-yl phosphate + ATP + Adenosylcobyric acid <-> Adenosyl cobinamide phosphate + ADP + Phosphate + H+ | cytosol | 6.3.1.10 | mhw:ACT01_09720 or thv:ADU37_CDS17790 | -
rxn04413_c: rxn04413 | GTP + Adenosyl cobinamide <-> GDP + H+ + Adenosyl cobinamide phosphate | cytosol | 2.7.1.156 | mhw:ACT01_07580 | -
rxn03537_c: Adenosyl cobinamide phosphate guanyltransferase | GTP + Adenosyl cobinamide phosphate <-> Adenosylcobinamide-GDP + PPi | cytosol | 2.7.7.62 | mhw:ACT01_07580 | -
rxn19322_c: Cobs | Adenosylcobinamide-GDP + alpha-Ribazole <-> Calomide + H+ + GMP | cytosol | 2.7.8.26 | mhw:ACT01_07585 | -
rxn08194_c: Atp:Cob(I)Alamin Co-Beta-Adenosyltransferase | Cbl + ATP <-> Calomide + Triphosphate | cytosol | 2.5.1.17 | mhw:ACT01_12555 | -
rxn05029_c: ATP:cobinamide Cobeta-adenosyltransferase | Cobinamide + ATP <-> Triphosphate + Adenosyl cobinamide | cytosol | 2.5.1.17 | mhw:ACT01_12555 | -
rxn03535_c: ATP:cob(I)yrinic acid-a,c-diamide Cobeta-adenosyltransferase | Cob(I)yrinate diamide + ATP <-> Adenosyl cobyrinate diamide + Triphosphate | cytosol | 2.5.1.17 | mhw:ACT01_12555 | -
rxn05054_c: adenosylcobyric acid:(R)-1-aminopropan-2-ol ligase (ADP-forming) | 1-Aminopropan-2-ol + ATP + Adenosylcobyric acid <-> Adenosyl cobinamide + ADP + Phosphate + H+ | cytosol | 6.3.1.10 | mhw:ACT01_09720 or thv:ADU37_CDS17790 | -
rxn03536_c: Adenosyl cobinamide kinase | Adenosyl cobinamide + ATP <-> Adenosyl cobinamide phosphate + ADP + H+ | cytosol | 2.7.1.156 | mhw:ACT01_07580 | -
rxn03491_c: S-Adenosyl-L-Methionine:1-Precorrin-6Y C5,15-Methyltransferase (C-12-Decarboxylating) | Precorrin 6B + 2 S-Adenosyl-L-methionine <-> Precorrin 8 + CO2 + 2 S-Adenosyl-homocysteine + 2 H+ | cytosol | 2.1.1.132 | med:MELS_1570 | -
rxn07587_c: S-Adenosyl-L-Methionine:Cobalt-Precorrin-5B (C1)-Methyltransferase | Cobalt-precorrin 5B + S-Adenosyl-L-methionine <-> S-Adenosyl-homocysteine + Cobalt-precorrin 6 + H+ | cytosol | 2.1.1.195 | mhw:ACT01_08345 or fpa:FPR_29210 or pth:PTH_0951 | -
rxn02775_c: S-Adenosyl-L-methionine:precorrin-4 C20-methyltransferase | Precorrin 2 + S-Adenosyl-L-methionine <-> Precorrin 3A + S-Adenosyl-homocysteine + H+ | cytosol | 2.1.1.130 | mhw:ACT01_08350 | -
rxn14270_c: S-adenosyl-L-methionine:cobalt-factor-II C20-methyltransferase | S-Adenosyl-L-methionine + Cobalt-precorrin 2 <-> Cobalt-factor III + S-Adenosyl-homocysteine + H+ | cytosol | 2.1.1.151 | mhw:ACT01_08350 | -
rxn03513_c: S-Adenosyl-L-methionine:precorrin-3B C17-methyltransferase | Precorrin 3B + S-Adenosyl-L-methionine <-> Precorrin 4 + S-Adenosyl-homocysteine + 2 H+ | cytosol | 2.1.1.131 | mhw:ACT01_08365 | -
rxn04047_c: precorrin-3B C17-methyltransferase | Cobalt-precorrin 3 + S-Adenosyl-L-methionine <-> Cobalt-precorrin 4 + S-Adenosyl-homocysteine + H+ | cytosol | 2.1.1.131 | mhw:ACT01_08365 | -
rxn03514_c: S-adenosyl-L-methionine:precorrin-4 C11 methyltransferase | S-Adenosyl-L-methionine + Precorrin 4 <-> Precorrin 5 + S-Adenosyl-homocysteine + H+ | cytosol | 2.1.1.133 | meg:DKB62_00770 | -
rxn30072_c: Precorrin-4 C11-Methyltransferase | S-Adenosyl-L-methionine + Cobalt-precorrin 4 <-> S-Adenosyl-homocysteine + Cobalt-precorrin 5 | cytosol | 2.1.1.133 | meg:DKB62_00770 | -
rxn35413_c: Uroporphyrinogen Methyltransferase | 2 S-Adenosyl-L-methionine + UroporphyrinogenIII <-> 2 S-Adenosyl-homocysteine + H+ + Precorrin 2 | cytosol | 2.1.1.107 | mhw:ACT01_04060 or bvo:Pan97_18500 | -
rxn02774_c: S-Adenosyl-L-methionine:uroporphyrin-III C-methyltransferase | NAD + Precorrin 2 <-> NADH + 2 H+ + Sirohydrochlorin | cytosol | 1.3.1.76 | mhw:ACT01_04070 | -
rxn37661_c: Anaerobic Cobalt Chelatase | Co2+ + Sirohydrochlorin <-> Cobalt-precorrin 2 + 2 H+ | cytosol | 4.99.1.3 | med:MELS_0465 or kal:KALB_1452 or mhw:ACT01_02045 | -
rxn28987_c: Sirohydrochlorin Ferrochelatase | Fe2+ + Sirohydrochlorin <-> Siroheme + 2 H+ | cytosol | 4.99.1.4 | mhw:ACT01_04070 | -
rxn30256_c: Cobalt-Precorrin5A Hydrolase | Cobalt-precorrin 5 + H2O <-> H+ + Acetaldehyde + Cobalt-precorrin 5B | cytosol | 3.7.1.12 | mhw:ACT01_08360 | -
rxn04050_c: precorrin-6A reductase | NADPH + 2 H+ + Cobalt-precorrin 6 <-> Cobalt-precorrin 6B + NADP | cytosol | 1.3.1.54 | pfac:PFJ30894_01756 | -
rxn03512_c: Precorrin 8X 11,12-methylmutase | Precorrin 8 + 3 H+ <-> Hydrogenobyrinate | cytosol | 5.4.1.2, 5.4.99.61 | nsp:BMF81_01282 or mhw:ACT01_08385 | -
rxn38087_c: CobT | Dimethylbenzimidazole + Nicotinate ribonucleotide <-> H+ + Niacin + alpha-Ribazole 5'-phosphate | cytosol | 2.4.2.21 | mhw:ACT01_13350 or mhw:ACT01_13310 | -
rxn03150_c: alpha-ribazole 5-phosphate phosphatase | alpha-Ribazole 5'-phosphate + H2O -> alpha-Ribazole + Phosphate | cytosol | 3.1.3.73 | mhw:ACT01_07590 or thep:DYI95_010310 | -
rxn35415_c: RXN-10642 | UroporphyrinogenI + 4 H+ -> CoproporphyrinogenI + 4 CO2 | cytosol | 4.1.1.37 | mhw:ACT01_03645 | -
rxn10609_c: threonine-phosphate synthase | ATP + L-Threonine <-> ADP + H+ + L-Threonine phosphate | cytosol | 2.7.1.-, 2.7.1.177 | mhw:ACT01_09715 | -
rxn04385_c: L-threonine-O-3-phosphate carboxy-lyase | L-Threonine phosphate + H+ -> CO2 + (R)-1-Aminopropan-2-yl phosphate | cytosol | 4.1.1.81 | mhw:ACT01_09710 | -
rxn03492_c: precorrin-6Y:NADP+ oxidoreductase | NADP + Precorrin 6B <-> Precorrin 6A + NADPH + H+ | cytosol | 1.3.1.54 | pfac:PFJ30894_01756 | -
rxn38136_c: (S)-4-Amino-5-oxopentanoate 4,5-aminomutase | L-Glutamate1-semialdehyde <-> 5-Aminolevulinate | cytosol | 5.4.3.8 | mhw:ACT01_04005 | -
rxn28081_c: 5-Aminolevulinate hydro-lyase(adding 5-aminolevulinate and | 2 5-Aminolevulinate -> 2 H2O + H+ + Porphobilinogen | cytosol | 4.2.1.24 | mhw:ACT01_04055 | -
rxn30743_c: (4-[2-carboxyethyl]-3-[carboxymethyl]pyrrol-2-yl)methyltransferase (hydrolysing) | 4 Porphobilinogen + H2O -> Hydroxymethylbilane + 4 NH3 | cytosol | 2.5.1.61, 4.3.1.8 | mhw:ACT01_04065 | -
rxn31104_c: Hydroxymethylbilane hydro-lyase(cyclizing) | Hydroxymethylbilane <-> H2O + UroporphyrinogenIII | cytosol | 4.2.1.75 | ial:IALB_0540 or mhw:ACT01_04060 or bvo:Pan97_18500 | -
rxn27432_c: Uroporphyrinogen Iii Decarboxylase | UroporphyrinogenIII + 4 H+ -> 4 CO2 + CoproporphyrinogenIII | cytosol | 4.1.1.37 | mhw:ACT01_03645 | -
rxn32318_c: Coproporphyrinogen-Iii:S-Adenosyl-L-Methionine Oxidoreductase(Decarboxylating) | 2 S-Adenosyl-L-methionine + CoproporphyrinogenIII <-> 2 CO2 + 2 L-Methionine + ProtoporphyrinogenIX + 2 5'-Deoxyadenosine | cytosol | 1.3.98.3, 1.3.99.22 | dfg:B0537_14340 or mhw:ACT01_07805 or dca:Desca_0473 or mhw:ACT01_00510 or cprv:CYPRO_2761 or bsy:I653_12270 | -
rxn16331_c: protoporphyrinogen IX:menaquinone oxidoreductase | ProtoporphyrinogenIX + 3 mql7 <-> Protoporphyrin + 3 Menaquinol | cytosol | 1.3.5.3 | msu:MS0176 | -
rxn38539_c: Magnesium-protoporphyrin IX chelatase | Mg + Protoporphyrin + H2O + ATP <-> Mg-protoporphyrin IX + ADP + Phosphate + 3 H+ | cytosol | 6.6.1.1 | asd:AS9A_1609 or gma:AciX8_3087 | -
rxn31826_c: Ferroxidase, Iron Ii:Oxygen Oxidoreductase | O2 + 4 H+ + 4 Fe2+ <-> 4 fe3 + 2 H2O | cytosol | 1.16.3.1 | nod:FOH10_31035 | -

Genes: dfg:B0537_14340, mhw:ACT01_07805, dca:Desca_0473, mhw:ACT01_00510, cprv:CYPRO_2761, bsy:I653_12270, mhw:ACT01_08345, fpa:FPR_29210, pth:PTH_0951, mhw:ACT01_08380, med:MELS_0465, kal:KALB_1452, mhw:ACT01_02045, mhw:ACT01_08350, mhw:ACT01_04070, nsp:BMF81_01282, mhw:ACT01_08385, mhw:ACT01_09725, mhw:ACT01_09720, thv:ADU37_CDS17790, med:MELS_1570, mhw:ACT01_04065, mhw:ACT01_07590, thep:DYI95_010310, mhw:ACT01_08365, mhw:ACT01_13350, mhw:ACT01_13310, mhw:ACT01_09710, mhw:ACT01_04055, mhw:ACT01_08360, asd:AS9A_1609, gma:AciX8_3087, mhw:ACT01_03645, mhw:ACT01_07585, meg:DKB62_00770, msu:MS0176, ial:IALB_0540, mhw:ACT01_04060, bvo:Pan97_18500, mhw:ACT01_07580, mhw:ACT01_12555, mhw:ACT01_09715, pfac:PFJ30894_01756, mhw:ACT01_04005, nod:FOH10_31035